One subsystem of 244292.6 (emmamglass/ProbioticsAndWomensHealth), a genome-scale metabolic model of Mycobacterium nebraskense: 3 reactions and 4 genes.
The model file names no subsystems; reactions are grouped by the subsystem or pathway that their identifiers have in BiGG, VMH, KEGG or MetaCyc, so a group may be only a fragment of its pathway.
Gene identifiers with a prefix, such as mhad:B586_10370, appear to be sequence matches in KEGG and can belong to other species.

1. UDP-N-acetylmuramate:L-alanine ligase (ADP-forming), EC 6.3.2.8
   L-Alanine + UDP-MurNAc + ATP → UDP-N-acetylmuramoyl-L-alanine + ADP + Phosphate + H+  (cytosol)
   Genes: mhad:B586_10370 or ndk:I601_2734

2. UDP-N-acetylmuramoyl-L-alanine:D-glutamate ligase(ADP-forming), EC 6.3.2.9
   UDP-N-acetylmuramoyl-L-alanine + ATP + D-Glutamate → UDP-N-acetylmuramoyl-L-alanyl-D-glutamate + ADP + Phosphate + H+  (cytosol)
   Genes: mia:OCU_23020

3. Glutamate Racemase, EC 5.1.1.3
   L-Glutamate ⇌ D-Glutamate  (cytosol)
   Genes: mid:MIP_02233

Subsystem: D-Glutamine and D-glutamate metabolism